Glycerophospholipid metabolism in Lactobacillus intestinalis ERR2221123
Subsystem of AGORA2 Lactobacillus intestinalis ERR2221123, a genome-scale metabolic model of Lactobacillus intestinalis ERR2221123, version 2.01. It holds 86 reactions and 14 genes.
Reactions are grouped by the subsystem they have in other AGORA2 strains.

- 14-methyl-hexa-decanoyl-ACP + CoA ⇌ acyl carrier protein + fa12coa,Anteiso-C17:0 CoA Anteisoheptadecanoyl-CoA in the cytoplasm. 14-methyl-hexa-decanoyl-ACP[acyl-carrier-protein] transferase (EC 2.3.1.180), no gene assigned.
- 2-methylbutanoyl-CoA(4-) + acyl carrier protein ⇌ 2-methylbutanoyl-ACP,2-methylbutyryl-ACP + CoA in the cytoplasm. 2-methylbutanoyl-CoA[acyl-carrier-protein] transferase (EC 2.3.1.180), no gene assigned.
- 15-methyl-hexa-decanoyl-ACP + CoA ⇌ acyl carrier protein + fa11coa, Iso-C17:0 CoA Isoheptadecanoyl-CoA in the cytoplasm. 15-methyl-hexa-decanoyl-ACP[acyl-carrier-protein] transferase (EC 2.3.1.180), no gene assigned.
- acyl carrier protein + Isovaleryl-CoA ⇌ 3-methylbutanoyl-ACP,isovaleryl-ACP + CoA in the cytoplasm. 3-methylbutanoyl-CoA[acyl-carrier-protein] transferase (EC 2.3.1.180), no gene assigned.
- 1-isoheptadecanoyl-sn-glycerol 3-phosphate (15-methyl-hexadecanoyl, iso-C17) + fa11coa, Iso-C17:0 CoA Isoheptadecanoyl-CoA → CoA + 1,2-diisoheptadecanoyl-sn-glycerol 3-phosphate (15-methyl-hexadecanoyl, iso-C17) in the cytoplasm. isoheptadecanoyl-1-acylglycerol-3-phosphate O-acyltransferase (EC 2.3.1.51), encoded by ERR2221123.contigs.RAST.CDS.1355.
- CTP + H+ + 1,2-diisoheptadecanoyl-sn-glycerol 3-phosphate (15-methyl-hexadecanoyl, iso-C17) → CDP-1,2-diisoheptadecanoylglycerol (15-methyl-hexadecanoyl, iso-C17) + Diphosphate in the cytoplasm. isoheptadecanoyl-phosphatidate cytidylyltransferase (EC 2.7.7.41), encoded by ERR2221123.contigs.RAST.CDS.1348.
- CDP-1,2-diisoheptadecanoylglycerol (15-methyl-hexadecanoyl, iso-C17) + Glycerol 3-phosphate → CMP + H+ + Phosphatidylglycerophosphate (15-methyl-hexadecanoyl, iso-C17) in the cytoplasm. isoheptadecanoyl-CDPdiacylglycerolsn-glycerol-3-phosphate 3-phosphatidyltransferase (EC 2.7.8.5), encoded by ERR2221123.contigs.RAST.CDS.1183.
- H2O + Phosphatidylglycerophosphate (15-methyl-hexadecanoyl, iso-C17) → Phosphatidylglycerol (15-methyl-hexadecanoyl, iso-C17) + phosphate in the cytoplasm. isoheptadecanoyl-Phosphatidylglycerophosphate phosphohydrolase (EC 3.1.3.27), no gene assigned.
- 2 Phosphatidylglycerol (15-methyl-hexadecanoyl, iso-C17) ⇌ cardiolipin (15-methyl-hexadecanoyl, iso-C17) + Glycerol in the cytoplasm. isoheptadecanoyl-cardiolipin synthase (EC 2.7.8.-), encoded by ERR2221123.contigs.RAST.CDS.1325 or ERR2221123.contigs.RAST.CDS.1384.
- 2 Phosphatidylglycerol (ditetradecanoyl, n-C14:0) ⇌ cardiolipin (tetratetradecanoyl, n-C14:0) + Glycerol in the cytoplasm. myristoyl-cardiolipin synthase (EC 2.7.8.-), encoded by ERR2221123.contigs.RAST.CDS.1325 or ERR2221123.contigs.RAST.CDS.1384.
- 2 Phosphatidylglycerol (dihexadecanoyl, n-C16:0) ⇌ cardiolipin (tetrahexadecanoyl, n-C16:0) + Glycerol in the cytoplasm. palmitoyl-cardiolipin synthase (EC 2.7.8.-), encoded by ERR2221123.contigs.RAST.CDS.1325 or ERR2221123.contigs.RAST.CDS.1384.
- 2 Phosphatidylglycerol (dioctadecanoyl, n-C18:0) ⇌ cardiolipin (tetraoctadecanoyl, n-C18:0) + Glycerol in the cytoplasm. stearoyl-cardiolipin synthase (EC 2.7.8.-), encoded by ERR2221123.contigs.RAST.CDS.1384 or ERR2221123.contigs.RAST.CDS.1325.
- 2 Phosphatidylglycerol (12-methyl-tetradecanoyl, anteiso-C15) ⇌ cardiolipin (12-methyl-tetradecanoyl, anteiso-C15) + Glycerol in the cytoplasm. anteisopentadecanoyl-cardiolipin synthase (EC 2.7.8.-), encoded by ERR2221123.contigs.RAST.CDS.1384 or ERR2221123.contigs.RAST.CDS.1325.
- 2 Phosphatidylglycerol (14-methyl-hexadecanoyl, anteiso-C17) ⇌ cardiolipin (14-methyl-hexadecanoyl, anteiso-C17) + Glycerol in the cytoplasm. anteisoheptadecanoyl-cardiolipin synthase (EC 2.7.8.-), encoded by ERR2221123.contigs.RAST.CDS.1325 or ERR2221123.contigs.RAST.CDS.1384.
- 2 Phosphatidylglycerol (12-methyltridecanoyl, iso-C14) ⇌ cardiolipin (12-methyl-tridecanoyl, iso-C14) + Glycerol in the cytoplasm. isotetradecanoyl-cardiolipin synthase (EC 2.7.8.-), encoded by ERR2221123.contigs.RAST.CDS.1384 or ERR2221123.contigs.RAST.CDS.1325.
- 2 Phosphatidylglycerol (13-methyltetradecanoyl, iso-C15) ⇌ cardiolipin (13-methyl-tetradecanoyl, iso-C15) + Glycerol in the cytoplasm. isopentadecanoyl-cardiolipin synthase (EC 2.7.8.-), encoded by ERR2221123.contigs.RAST.CDS.1384 or ERR2221123.contigs.RAST.CDS.1325.
- 2 Phosphatidylglycerol (14-methylpentadecanoyl, iso-C16) ⇌ cardiolipin (14-methyl-pentadecanoyl, iso-C16) + Glycerol in the cytoplasm. isohexadecanoyl-cardiolipin synthase (EC 2.7.8.-), encoded by ERR2221123.contigs.RAST.CDS.1384 or ERR2221123.contigs.RAST.CDS.1325.
- ATP + Glycerol → ADP + Glycerol 3-phosphate + H+ in the cytoplasm. Glycerol Kinase (EC 2.7.1.30), encoded by ERR2221123.contigs.RAST.CDS.951.
- Dodecanoyl-ACP (n-C12:0ACP) + Glycerol 3-phosphate → 1-acyl-sn-glycerol 3-phosphate(2-) + acyl carrier protein in the cytoplasm. glycerol-3-phosphate acyltransferase (C12:0) (EC 2.3.1.15), encoded by ERR2221123.contigs.RAST.CDS.498 and ERR2221123.contigs.RAST.CDS.1786.
- 1-acyl-sn-glycerol 3-phosphate(2-) + Dodecanoyl-ACP (n-C12:0ACP) → acyl carrier protein + 1,2-didodecanoyl-sn-glycerol 3-phosphate in the cytoplasm. 1-tetradecanoyl-sn-glycerol 3-phosphate O-acyltransferase (n-C12:0) (EC 2.3.1.51), encoded by ERR2221123.contigs.RAST.CDS.1355.
- CTP + H+ + 1,2-didodecanoyl-sn-glycerol 3-phosphate → CDP-1,2-didodecanoylglycerol + Diphosphate in the cytoplasm. CDP-diacylglycerol synthetase (n-C12:0) (EC 2.7.7.41), encoded by ERR2221123.contigs.RAST.CDS.1348.
- CDP-1,2-didodecanoylglycerol + Glycerol 3-phosphate → CMP + H+ + Phosphatidylglycerophosphate (didodecanoyl, n-C12:0) in the cytoplasm. Phosphatidylglycerol synthase (n-C12:0) (EC 2.7.8.5), encoded by ERR2221123.contigs.RAST.CDS.1183.
- Glycerol 3-phosphate + Myristoyl-ACP (n-C14:0ACP) → 1-tetradecanoyl-sn-glycerol 3-phosphate + acyl carrier protein in the cytoplasm. glycerol-3-phosphate acyltransferase (C14:0) (EC 2.3.1.15), encoded by ERR2221123.contigs.RAST.CDS.498 and ERR2221123.contigs.RAST.CDS.1786.
- 1-tetradecanoyl-sn-glycerol 3-phosphate + Tetradecanoyl-CoA (n-C14:0CoA) → CoA + 1,2-ditetradecanoyl-sn-glycerol 3-phosphate in the cytoplasm. myristoyl-1-acylglycerol-3-phosphate O-acyltransferase (EC 2.3.1.51), encoded by ERR2221123.contigs.RAST.CDS.1355.
- CTP + H+ + 1,2-ditetradecanoyl-sn-glycerol 3-phosphate → CDP-1,2-ditetradecanoylglycerol + Diphosphate in the cytoplasm. CDP-diacylglycerol synthetase (n-C14:0) (EC 2.7.7.41), encoded by ERR2221123.contigs.RAST.CDS.1348.
- CDP-1,2-ditetradecanoylglycerol + Glycerol 3-phosphate → CMP + H+ + Phosphatidylglycerophosphate (ditetradecanoyl, n-C14:0) in the cytoplasm. Phosphatidylglycerol synthase (n-C14:0) (EC 2.7.8.5), encoded by ERR2221123.contigs.RAST.CDS.1183.
- 1-tetradecanoyl-sn-glycerol 3-phosphate + Myristoyl-ACP (n-C14:0ACP) → acyl carrier protein + 1,2-ditetradecanoyl-sn-glycerol 3-phosphate in the cytoplasm. 1-tetradecanoyl-sn-glycerol 3-phosphate O-acyltransferase (n-C14:0) (EC 2.3.1.51), encoded by ERR2221123.contigs.RAST.CDS.1355.
- Glycerol 3-phosphate + cis-tetradec-7-enoyl-[acyl-carrier protein] (n-C14:1) → 1-tetradec-7-enoyl-sn-glycerol 3-phosphate + acyl carrier protein in the cytoplasm. glycerol-3-phosphate acyltransferase (C14:1) (EC 2.3.1.15), encoded by ERR2221123.contigs.RAST.CDS.1786 and ERR2221123.contigs.RAST.CDS.498.
- 1-tetradec-7-enoyl-sn-glycerol 3-phosphate + cis-tetradec-7-enoyl-[acyl-carrier protein] (n-C14:1) → acyl carrier protein + 1,2-ditetradec-7-enoyl-sn-glycerol 3-phosphate in the cytoplasm. 1-tetradec-7-enoyl-sn-glycerol 3-phosphate O-acyltransferase (n-C14:1) (EC 2.3.1.51), encoded by ERR2221123.contigs.RAST.CDS.1355.
- CTP + H+ + 1,2-ditetradec-7-enoyl-sn-glycerol 3-phosphate → CDP-1,2-ditetradec-7-enoylglycerol + Diphosphate in the cytoplasm. CDP-diacylglycerol synthetase (n-C14:1) (EC 2.7.7.41), encoded by ERR2221123.contigs.RAST.CDS.1348.
- CDP-1,2-ditetradec-7-enoylglycerol + Glycerol 3-phosphate → CMP + H+ + Phosphatidylglycerophosphate (ditetradec-7-enoyl, n-C14:1) in the cytoplasm. Phosphatidylglycerol synthase (n-C14:1) (EC 2.7.8.5), encoded by ERR2221123.contigs.RAST.CDS.1183.
- Glycerol 3-phosphate + Palmitoyl-ACP (n-C16:0ACP) → 1-hexadecanoyl-sn-glycerol 3-phosphate + acyl carrier protein in the cytoplasm. glycerol-3-phosphate acyltransferase (C16:0) (EC 2.3.1.15), encoded by ERR2221123.contigs.RAST.CDS.498 and ERR2221123.contigs.RAST.CDS.1786.
- 1-hexadecanoyl-sn-glycerol 3-phosphate + Palmitoyl-CoA (n-C16:0CoA) → CoA + 1,2-dihexadecanoyl-sn-glycerol 3-phosphate in the cytoplasm. palmitoyl-1-acylglycerol-3-phosphate O-acyltransferase (EC 2.3.1.51), encoded by ERR2221123.contigs.RAST.CDS.1355.
- CTP + H+ + 1,2-dihexadecanoyl-sn-glycerol 3-phosphate → CDP-1,2-dihexadecanoylglycerol + Diphosphate in the cytoplasm. CDP-diacylglycerol synthetase (n-C16:0) (EC 2.7.7.41), encoded by ERR2221123.contigs.RAST.CDS.1348.
- CDP-1,2-dihexadecanoylglycerol + Glycerol 3-phosphate → CMP + H+ + Phosphatidylglycerophosphate (dihexadecanoyl, n-C16:0) in the cytoplasm. Phosphatidylglycerol synthase (n-C16:0) (EC 2.7.8.5), encoded by ERR2221123.contigs.RAST.CDS.1183.
- 1-hexadecanoyl-sn-glycerol 3-phosphate + Palmitoyl-ACP (n-C16:0ACP) → acyl carrier protein + 1,2-dihexadecanoyl-sn-glycerol 3-phosphate in the cytoplasm. 1-hexadecanoyl-sn-glycerol 3-phosphate O-acyltransferase (n-C16:0) (EC 2.3.1.51), encoded by ERR2221123.contigs.RAST.CDS.1355.
- Glycerol 3-phosphate + cis-hexadec-9-enoyl-[acyl-carrier protein] (n-C16:1) → 1-hexadec-9-enoyl-sn-glycerol 3-phosphate + acyl carrier protein in the cytoplasm. glycerol-3-phosphate acyltransferase (C16:1) (EC 2.3.1.15), encoded by ERR2221123.contigs.RAST.CDS.1786 and ERR2221123.contigs.RAST.CDS.498.
- 1-hexadec-9-enoyl-sn-glycerol 3-phosphate + cis-hexadec-9-enoyl-[acyl-carrier protein] (n-C16:1) → acyl carrier protein + 1,2-dihexadec-9-enoyl-sn-glycerol 3-phosphate in the cytoplasm. 1-hexadec-7-enoyl-sn-glycerol 3-phosphate O-acyltransferase (n-C16:1) (EC 2.3.1.51), encoded by ERR2221123.contigs.RAST.CDS.1355.
- CTP + H+ + 1,2-dihexadec-9-enoyl-sn-glycerol 3-phosphate → CDP-1,2-dihexadec-9-enoylglycerol + Diphosphate in the cytoplasm. CDP-diacylglycerol synthetase (n-C16:1) (EC 2.7.7.41), encoded by ERR2221123.contigs.RAST.CDS.1348.
- CDP-1,2-dihexadec-9-enoylglycerol + Glycerol 3-phosphate → CMP + H+ + Phosphatidylglycerophosphate (dihexadec-9-enoyl, n-C16:1) in the cytoplasm. Phosphatidylglycerol synthase (n-C16:1) (EC 2.7.8.5), encoded by ERR2221123.contigs.RAST.CDS.1183.
- Glycerol 3-phosphate + Octadecanoyl-ACP (n-C18:0ACP) → 1-octadecanoyl-sn-glycerol 3-phosphate + acyl carrier protein in the cytoplasm. glycerol-3-phosphate acyltransferase (C18:0) (EC 2.3.1.15), encoded by ERR2221123.contigs.RAST.CDS.1786 and ERR2221123.contigs.RAST.CDS.498.
- 1-octadecanoyl-sn-glycerol 3-phosphate + Stearoyl-CoA (n-C18:0CoA) → CoA + 1,2-dioctadecanoyl-sn-glycerol 3-phosphate in the cytoplasm. stearoyl-1-acylglycerol-3-phosphate O-acyltransferase (EC 2.3.1.51), encoded by ERR2221123.contigs.RAST.CDS.1355.
- CTP + H+ + 1,2-dioctadecanoyl-sn-glycerol 3-phosphate → CDP-1,2-dioctadecanoylglycerol + Diphosphate in the cytoplasm. CDP-diacylglycerol synthetase (n-C18:0) (EC 2.7.7.41), encoded by ERR2221123.contigs.RAST.CDS.1348.
- CDP-1,2-dioctadecanoylglycerol + Glycerol 3-phosphate → CMP + H+ + Phosphatidylglycerophosphate (dioctadecanoyl, n-C18:0) in the cytoplasm. Phosphatidylglycerol synthase (n-C18:0) (EC 2.7.8.5), encoded by ERR2221123.contigs.RAST.CDS.1183.
- H2O + Phosphatidylglycerophosphate (dioctadecanoyl, n-C18:0) → Phosphatidylglycerol (dioctadecanoyl, n-C18:0) + phosphate in the cytoplasm. phosphatidylglycerol phosphate phosphatase (n-C18:0) (EC 3.1.3.27), no gene assigned.
- CDP-1,2-dioctadecanoylglycerol + L-serine → CMP + H+ + phosphatidylserine (dioctadecanoyl, n-C18:0) in the cytoplasm. Phosphatidylserine syntase (n-C18:0) (EC 2.7.8.8), no gene assigned.
- H+ + phosphatidylserine (dioctadecanoyl, n-C18:0) → CO2 + phosphatidylethanolamine (dioctadecanoyl, n-C18:0) in the cytoplasm. Phosphatidylserine decarboxylase (n-C18:0) (EC 4.1.1.65), no gene assigned.
- 1-octadecanoyl-sn-glycerol 3-phosphate + Octadecanoyl-ACP (n-C18:0ACP) → acyl carrier protein + 1,2-dioctadecanoyl-sn-glycerol 3-phosphate in the cytoplasm. 1-octadecanoyl-sn-glycerol 3-phosphate O-acyltransferase (n-C18:0) (EC 2.3.1.51), encoded by ERR2221123.contigs.RAST.CDS.1355.
- Glycerol 3-phosphate + cis-octadec-11-enoyl-[acyl-carrier protein] (n-C18:1) → 1-octadec-11-enoyl-sn-glycerol 3-phosphate + acyl carrier protein in the cytoplasm. glycerol-3-phosphate acyltransferase (C18:1) (EC 2.3.1.15), encoded by ERR2221123.contigs.RAST.CDS.498 and ERR2221123.contigs.RAST.CDS.1786.
- 1-octadec-11-enoyl-sn-glycerol 3-phosphate + cis-octadec-11-enoyl-[acyl-carrier protein] (n-C18:1) → acyl carrier protein + 1,2-dioctadec-11-enoyl-sn-glycerol 3-phosphate in the cytoplasm. 1-octadec-7-enoyl-sn-glycerol 3-phosphate O-acyltransferase (n-C18:1) (EC 2.3.1.51), encoded by ERR2221123.contigs.RAST.CDS.1355.
- CTP + H+ + 1,2-dioctadec-11-enoyl-sn-glycerol 3-phosphate → CDP-1,2-dioctadec-11-enoylglycerol + Diphosphate in the cytoplasm. CDP-diacylglycerol synthetase (n-C18:1) (EC 2.7.7.41), encoded by ERR2221123.contigs.RAST.CDS.1348.
- CDP-1,2-dioctadec-11-enoylglycerol + Glycerol 3-phosphate → CMP + H+ + Phosphatidylglycerophosphate (dioctadec-11-enoyl, n-C18:1) in the cytoplasm. Phosphatidylglycerol synthase (n-C18:1) (EC 2.7.8.5), encoded by ERR2221123.contigs.RAST.CDS.1183.
- fa4coa,Anteiso-C15:0 CoA Anteisopentadecanoyl-CoA + Glycerol 3-phosphate + H+ → 1-anteisopentadecanoyl-sn-glycerol 3-phosphate (12-methyl-tetradecanoyl, anteiso-C15) + CoA in the cytoplasm. anteisopentadecanoyl-glycerol-3-phosphate O-acyltransferase (EC 2.3.1.15), encoded by ERR2221123.contigs.RAST.CDS.498 and ERR2221123.contigs.RAST.CDS.1786.
- 1-anteisopentadecanoyl-sn-glycerol 3-phosphate (12-methyl-tetradecanoyl, anteiso-C15) + fa4coa,Anteiso-C15:0 CoA Anteisopentadecanoyl-CoA → CoA + H+ + 1,2-dianteisopentadecanoyl-sn-glycerol 3-phosphate (12-methyl-tetradecanoyl, anteiso-C15) in the cytoplasm. anteisopentadecanoyl-1-acylglycerol-3-phosphate O-acyltransferase (EC 2.3.1.51), encoded by ERR2221123.contigs.RAST.CDS.1355.
- CTP + H+ + 1,2-dianteisopentadecanoyl-sn-glycerol 3-phosphate (12-methyl-tetradecanoyl, anteiso-C15) → CDP-1,2-dianteisopentadecanoylglycerol (12-methyl-tetradecanoyl, anteiso-C15) + Diphosphate in the cytoplasm. anteisopentadecanoyl-phosphatidate cytidylyltransferase (EC 2.7.7.41), encoded by ERR2221123.contigs.RAST.CDS.1348.
- CDP-1,2-dianteisopentadecanoylglycerol (12-methyl-tetradecanoyl, anteiso-C15) + Glycerol 3-phosphate → CMP + H+ + Phosphatidylglycerophosphate (12-methyl-tetradecanoyl, anteiso-C15) in the cytoplasm. anteisopentadecanoyl-CDPdiacylglycerolsn-glycerol-3-phosphate 3-phosphatidyltransferase (EC 2.7.8.5), encoded by ERR2221123.contigs.RAST.CDS.1183.
- fa12coa,Anteiso-C17:0 CoA Anteisoheptadecanoyl-CoA + Glycerol 3-phosphate → 1-anteisoheptadecanoyl-sn-glycerol 3-phosphate (14-methyl-hexadecanoyl, anteiso-C17) + CoA in the cytoplasm. anteisoheptadecanoyl-glycerol-3-phosphate O-acyltransferase (EC 2.3.1.15), encoded by ERR2221123.contigs.RAST.CDS.1786 and ERR2221123.contigs.RAST.CDS.498.
- 1-anteisoheptadecanoyl-sn-glycerol 3-phosphate (14-methyl-hexadecanoyl, anteiso-C17) + fa12coa,Anteiso-C17:0 CoA Anteisoheptadecanoyl-CoA → CoA + 1,2-dianteisoheptadecanoyl-sn-glycerol 3-phosphate (14-methyl-hexadecanoyl, anteiso-C17) in the cytoplasm. anteisoheptadecanoyl-1-acylglycerol-3-phosphate O-acyltransferase (EC 2.3.1.51), encoded by ERR2221123.contigs.RAST.CDS.1355.
- CTP + H+ + 1,2-dianteisoheptadecanoyl-sn-glycerol 3-phosphate (14-methyl-hexadecanoyl, anteiso-C17) → CDP-1,2-dianteisoheptadecanoylglycerol (14-methyl-hexadecanoyl, anteiso-C17) + Diphosphate in the cytoplasm. anteisoheptadecanoyl-phosphatidate cytidylyltransferase (EC 2.7.7.41), encoded by ERR2221123.contigs.RAST.CDS.1348.
- CDP-1,2-dianteisoheptadecanoylglycerol (14-methyl-hexadecanoyl, anteiso-C17) + Glycerol 3-phosphate → CMP + H+ + Phosphatidylglycerophosphate (14-methyl-hexadecanoyl, anteiso-C17) in the cytoplasm. anteisoheptadecanoyl-CDPdiacylglycerolsn-glycerol-3-phosphate 3-phosphatidyltransferase (EC 2.7.8.5), encoded by ERR2221123.contigs.RAST.CDS.1183.
- H2O + Phosphatidylglycerophosphate (14-methyl-hexadecanoyl, anteiso-C17) → Phosphatidylglycerol (14-methyl-hexadecanoyl, anteiso-C17) + phosphate in the cytoplasm. anteisoheptadecanoyl-Phosphatidylglycerophosphate phosphohydrolase (EC 3.1.3.27), no gene assigned.
- CDP-1,2-dianteisoheptadecanoylglycerol (14-methyl-hexadecanoyl, anteiso-C17) + L-serine → CMP + H+ + Phosphatidylserine (14-methyl-hexadecanoyl, anteiso-C17) in the cytoplasm. anteisoheptadecanoyl-CDPdiacylglycerol-serine O-phosphatidyltransferase (EC 2.7.8.8), no gene assigned.
- H+ + Phosphatidylserine (14-methyl-hexadecanoyl, anteiso-C17) → CO2 + Phosphatidylethanolamine (14-methyl-hexadecanoyl, anteiso-C17) in the cytoplasm. anteisoheptadecanoyl-phosphatidylserine decarboxylase (EC 4.1.1.65), no gene assigned.
- Glycerol 3-phosphate + H+ + fa1coa,Iso-C14:0 CoA Isotetradecanoyl-CoA → 1-isotetradecanoyl-sn-glycerol 3-phosphate (12-methyl-tridecanoyl, iso-C14) + CoA in the cytoplasm. isotetradecanoyl-glycerol-3-phosphate O-acyltransferase (EC 2.3.1.15), encoded by ERR2221123.contigs.RAST.CDS.498 and ERR2221123.contigs.RAST.CDS.1786.
- 1-isotetradecanoyl-sn-glycerol 3-phosphate (12-methyl-tridecanoyl, iso-C14) + fa1coa,Iso-C14:0 CoA Isotetradecanoyl-CoA → CoA + H+ + 1,2-diisotetradecanoyl-sn-glycerol 3-phosphate (12-methyl-tridecanoyl, iso-C14) in the cytoplasm. isotetradecanoyl-1-acylglycerol-3-phosphate O-acyltransferase (EC 2.3.1.51), encoded by ERR2221123.contigs.RAST.CDS.1355.
- CTP + H+ + 1,2-diisotetradecanoyl-sn-glycerol 3-phosphate (12-methyl-tridecanoyl, iso-C14) → CDP-1,2-diisotetradecanoylglycerol (12-methyl-tridecanoyl, iso-C14) + Diphosphate in the cytoplasm. isotetradecanoyl-phosphatidate cytidylyltransferase (EC 2.7.7.41), encoded by ERR2221123.contigs.RAST.CDS.1348.
- CDP-1,2-diisotetradecanoylglycerol (12-methyl-tridecanoyl, iso-C14) + Glycerol 3-phosphate → CMP + H+ + Phosphatidylglycerophosphate (12-methyltridecanoyl, iso-C14) in the cytoplasm. isotetradecanoyl-CDPdiacylglycerolsn-glycerol-3-phosphate 3-phosphatidyltransferase (EC 2.7.8.5), encoded by ERR2221123.contigs.RAST.CDS.1183.
- Glycerol 3-phosphate + H+ + fa3coa,Iso-C15:0 CoA Isopentadecanoyl-CoA → 1-isopentadecanoyl-sn-glycerol 3-phosphate (13-methyl-tetradecanoyl, iso-C15) + CoA in the cytoplasm. isopentadecanoyl-glycerol-3-phosphate O-acyltransferase (EC 2.3.1.15), encoded by ERR2221123.contigs.RAST.CDS.1786 and ERR2221123.contigs.RAST.CDS.498.
- 1-isopentadecanoyl-sn-glycerol 3-phosphate (13-methyl-tetradecanoyl, iso-C15) + fa3coa,Iso-C15:0 CoA Isopentadecanoyl-CoA → CoA + H+ + 1,2-diisopentadecanoyl-sn-glycerol 3-phosphate (13-methyl-tetradecanoyl, iso-C15) in the cytoplasm. isopentadecanoyl-1-acylglycerol-3-phosphate O-acyltransferase (EC 2.3.1.51), encoded by ERR2221123.contigs.RAST.CDS.1355.
- CTP + H+ + 1,2-diisopentadecanoyl-sn-glycerol 3-phosphate (13-methyl-tetradecanoyl, iso-C15) → CDP-1,2-diisopentadecanoylglycerol (13-methyl-tetradecanoyl, iso-C15) + Diphosphate in the cytoplasm. isopentadecanoyl-phosphatidate cytidylyltransferase (EC 2.7.7.41), encoded by ERR2221123.contigs.RAST.CDS.1348.
- CDP-1,2-diisopentadecanoylglycerol (13-methyl-tetradecanoyl, iso-C15) + Glycerol 3-phosphate → CMP + H+ + Phosphatidylglycerophosphate (13-methyltetradecanoyl, iso-C15) in the cytoplasm. isopentadecanoyl-CDPdiacylglycerolsn-glycerol-3-phosphate 3-phosphatidyltransferase (EC 2.7.8.5), encoded by ERR2221123.contigs.RAST.CDS.1183.
- Glycerol 3-phosphate + H+ + fa6coa,Iso-C16:0 CoA Isohexadecanoyl-CoA → 1-isohexadecanoyl-sn-glycerol 3-phosphate (14-methyl-pentadecanoyl, iso-C16) + CoA in the cytoplasm. isohexadecanoyl-glycerol-3-phosphate O-acyltransferase (EC 2.3.1.15), encoded by ERR2221123.contigs.RAST.CDS.498 and ERR2221123.contigs.RAST.CDS.1786.
- 1-isohexadecanoyl-sn-glycerol 3-phosphate (14-methyl-pentadecanoyl, iso-C16) + fa6coa,Iso-C16:0 CoA Isohexadecanoyl-CoA → CoA + H+ + 1,2-diisohexadecanoyl-sn-glycerol 3-phosphate (14-methyl-pentadecanoyl, iso-C16) in the cytoplasm. isohexadecanoyl-1-acylglycerol-3-phosphate O-acyltransferase (EC 2.3.1.51), encoded by ERR2221123.contigs.RAST.CDS.1355.
- CTP + H+ + 1,2-diisohexadecanoyl-sn-glycerol 3-phosphate (14-methyl-pentadecanoyl, iso-C16) → CDP-1,2-diisohexadecanoylglycerol (14-methyl-pentadecanoyl, iso-C16) + Diphosphate in the cytoplasm. isohexadecanoyl-phosphatidate cytidylyltransferase (EC 2.7.7.41), encoded by ERR2221123.contigs.RAST.CDS.1348.
- CDP-1,2-diisohexadecanoylglycerol (14-methyl-pentadecanoyl, iso-C16) + Glycerol 3-phosphate → CMP + H+ + Phosphatidylglycerophosphate (14-methylpentadecanoyl, iso-C16) in the cytoplasm. isohexadecanoyl-CDPdiacylglycerolsn-glycerol-3-phosphate 3-phosphatidyltransferase (EC 2.7.8.5), encoded by ERR2221123.contigs.RAST.CDS.1183.
- Glycerol 3-phosphate + fa11coa, Iso-C17:0 CoA Isoheptadecanoyl-CoA → 1-isoheptadecanoyl-sn-glycerol 3-phosphate (15-methyl-hexadecanoyl, iso-C17) + CoA in the cytoplasm. isoheptadecanoyl-glycerol-3-phosphate O-acyltransferase (EC 2.3.1.15), encoded by ERR2221123.contigs.RAST.CDS.1786 and ERR2221123.contigs.RAST.CDS.498.
- CTP + Glycerol 3-phosphate + H+ → CDPglycerol + Diphosphate in the cytoplasm. glycerol-3-phosphate cytidylyltransferase (EC 2.7.7.39), encoded by ERR2221123.contigs.RAST.CDS.1264.
- Glycerol 3-phosphate + NAD+ ⇌ Dihydroxyacetone phosphate + H+ + NADH in the cytoplasm. Glycerol-3-Phosphate Dehydrogenase (NAD) (EC 1.1.1.94), encoded by ERR2221123.contigs.RAST.CDS.1151.
- Glycerol 3-phosphate + NADP+ → Dihydroxyacetone phosphate + H+ + NADPH in the cytoplasm. glycerol-3-phosphate dehydrogenase (NADP) (EC 1.1.1.94), encoded by ERR2221123.contigs.RAST.CDS.1151.
- CDP-1,2-diisoheptadecanoylglycerol (15-methyl-hexadecanoyl, iso-C17) + L-serine → CMP + H+ + Phosphatidylserine (15-methyl-hexadecanoyl, iso-C17) in the cytoplasm. isoheptadecanoyl-CDPdiacylglycerol-serine O-phosphatidyltransferase (EC 2.7.8.8), no gene assigned.
- H+ + Phosphatidylserine (15-methyl-hexadecanoyl, iso-C17) → CO2 + Phosphatidylethanolamine (15-methyl-hexadecanoyl, iso-C17) in the cytoplasm. isoheptadecanoyl-phosphatidylserine decarboxylase (EC 4.1.1.65), no gene assigned.
- sn-Glycero-3-phosphocholine + H2O → Choline + Glycerol 3-phosphate + H+ in the cytoplasm. Glycerophosphodiester Phosphodiesterase (Glycerophosphocholine) (EC 3.1.4.2, 3.1.4.46), encoded by ERR2221123.contigs.RAST.CDS.410 or ERR2221123.contigs.RAST.CDS.1926 or ERR2221123.contigs.RAST.CDS.1014.
- sn-Glycero-3-phosphoethanolamine + H2O → Ethanolamine + Glycerol 3-phosphate + H+ in the cytoplasm. Glycerophosphodiester phosphodiesterase (Glycerophosphoethanolamine) (EC 3.1.4.46), encoded by ERR2221123.contigs.RAST.CDS.1926 or ERR2221123.contigs.RAST.CDS.1014 or ERR2221123.contigs.RAST.CDS.410.
- Glycerophosphoglycerol + H2O → Glycerol 3-phosphate + Glycerol + H+ in the cytoplasm. Glycerophosphodiester phosphodiesterase (Glycerophosphoglycerol) (EC 3.1.4.46), encoded by ERR2221123.contigs.RAST.CDS.410 or ERR2221123.contigs.RAST.CDS.1014 or ERR2221123.contigs.RAST.CDS.1926.
- Acetoacetyl-ACP + CO2 + CoA → Acetyl-CoA + H+ + Malonyl-[acyl-carrier protein] in the cytoplasm. Malonyl-ACP synthase, no gene assigned.
- Acetyl-CoA + H2O + 2,3,4,5-Tetrahydrodipicolinate ⇌ N Acetyl L 2 amino 6 oxopimelate + CoA in the cytoplasm. apolipoprotein N acyl transferase (EC 2.3.1.-), encoded by ERR2221123.contigs.RAST.CDS.1863.

Genes: ERR2221123.contigs.RAST.CDS.1355, ERR2221123.contigs.RAST.CDS.1863, ERR2221123.contigs.RAST.CDS.1325, ERR2221123.contigs.RAST.CDS.1384, ERR2221123.contigs.RAST.CDS.1348, ERR2221123.contigs.RAST.CDS.498, ERR2221123.contigs.RAST.CDS.1786, ERR2221123.contigs.RAST.CDS.1264, ERR2221123.contigs.RAST.CDS.1151, ERR2221123.contigs.RAST.CDS.951, ERR2221123.contigs.RAST.CDS.410, ERR2221123.contigs.RAST.CDS.1926, ERR2221123.contigs.RAST.CDS.1014, ERR2221123.contigs.RAST.CDS.1183